# Solute transport > porins > outer membrane porin (OEP21)

Organism: Setaria italica
Source: MapMan bin assignment (PLAZA 5.0)

Genes assigned to this bin (1):
- Seita.1G379300

Identifier: 24.4.2
Parent bin: Solute transport > porins
